EMBL GEMs Pseudarthrobacter sulfonivorans Ar51: Methylglyoxal Metabolism
Organism: Pseudarthrobacter sulfonivorans Ar51
3 reactions and 7 genes.
The model file names no subsystems; reactions are grouped by the subsystem or pathway that their identifiers have in BiGG, VMH, KEGG or MetaCyc, so a group may be only a fragment of its pathway.

reaction | equation | compartment | EC | gene rule | PMID
GLYOX: Hydroxyacylglutathione hydrolase | H2O + (R)-S-Lactoylglutathione -> Reduced glutathione + H+ + D-Lactate | cytosol | 3.1.2.6 | WP_058931069.1 or WP_058932685.1 or WP_058932750.1 | -
MGSA: Methylglyoxal synthase | Dihydroxyacetone phosphate -> Methylglyoxal + Phosphate | cytosol | 4.2.3.3 | WP_058932762.1 (can also be spontaneous) | -
ALR2: Aldose reductase (methylglyoxal) | H+ + Methylglyoxal + Nicotinamide adenine dinucleotide phosphate - reduced -> Acetol + Nicotinamide adenine dinucleotide phosphate | cytosol | 1.1.1.- | WP_058930333.1 or WP_058931765.1 or WP_083510287.1 | -

Genes: WP_058930333.1, WP_058931765.1, WP_083510287.1, WP_058931069.1, WP_058932685.1, WP_058932750.1, WP_058932762.1